# Nutrient uptake > metal homeostasis > iron > chelation-based strategy uptake > phytosiderophore biosynthesis > deoxymugineic acid synthase

Organism: Panicum hallii
Source: MapMan bin assignment (PLAZA 5.0)

Genes assigned to this bin (1):
- Pahal.9G538900

Identifier: 25.4.2.2.1.3
Parent bin: Nutrient uptake > metal homeostasis > iron > chelation-based strategy uptake > phytosiderophore biosynthesis
